UMP biosynthesis via de novo pathway in Bacillus mesophilum

Class: Pyrimidine metabolism. Proteins placed by automatic annotation (unreviewed entries).

Sub-pathway: (S)-dihydroorotate from bicarbonate
Step 1 of 3: carbamoyl-phosphate synthase (glutamine-hydrolyzing) (EC 6.3.5.5); glutaminase (EC 3.5.1.2). Genes: carA (F7732_01905, A0A7V7RQX6), carA (F7732_16875, A0A7V7UTK2)
  hydrogencarbonate + L-glutamine + 2 ATP + H2O = carbamoyl phosphate + L-glutamate + 2 ADP + phosphate + 2 H(+) [RHEA:18633]
  L-glutamine + H2O = L-glutamate + NH4(+) [RHEA:15889]
Step 1 of 3: carbamoyl-phosphate synthase (glutamine-hydrolyzing) (EC 6.3.5.5); carbamoyl-phosphate synthase (ammonia) (EC 6.3.4.16). Genes: carB (F7732_16870, A0A7V7RJ96), carB (F7732_01910, A0A7V7UX17)
  hydrogencarbonate + L-glutamine + 2 ATP + H2O = carbamoyl phosphate + L-glutamate + 2 ADP + phosphate + 2 H(+) [RHEA:18633]
  hydrogencarbonate + NH4(+) + 2 ATP = carbamoyl phosphate + 2 ADP + phosphate + 2 H(+) [RHEA:18029]
Step 2 of 3: aspartate carbamoyltransferase (EC 2.1.3.2). Genes: pyrB (F7732_01895, A0A7V7RPT6)
  carbamoyl phosphate + L-aspartate = N-carbamoyl-L-aspartate + phosphate + H(+) [RHEA:20013]
Step 3 of 3: dihydroorotase (EC 3.5.2.3). Genes: pyrC (F7732_01900, A0A7V7UX87)
  (S)-dihydroorotate + H2O = N-carbamoyl-L-aspartate + H(+) [RHEA:24296]

Sub-pathway: orotate from (S)-dihydroorotate (NAD(+) route)
Step 1 of 1: dihydroorotate dehydrogenase (NAD(+)) (EC 1.3.1.14). Genes: pyrD (F7732_01920, A0A7V7RPT1)
  (S)-dihydroorotate + NAD(+) = orotate + NADH + H(+) [RHEA:13513]
  (S)-dihydroorotate + A = orotate + AH2 [RHEA:18073]

Sub-pathway: UMP from orotate
Step 1 of 2: orotate phosphoribosyltransferase (EC 2.4.2.10). Genes: pyrE (F7732_01930, A0A7V7RPT7)
  orotidine 5'-phosphate + diphosphate = orotate + 5-phospho-alpha-D-ribose 1-diphosphate [RHEA:10380]
Step 2 of 2: orotidine-5'-phosphate decarboxylase (EC 4.1.1.23). Genes: pyrF (F7732_01925, A0A7V7RPZ9)
  orotidine 5'-phosphate + H(+) = UMP + CO2 [RHEA:11596]

Not placed at a step:
Other members. Genes: pyrK (F7732_01915, A0A7V7UWZ3)
